One subsystem of AGORA2 Bacillus cereus FORC 005, a genome-scale metabolic model of Bacillus cereus FORC 005, version 2.01: 4 reactions and 7 genes.

reaction | equation | compartment | EC | gene rule | PMID
Alanyl Aminopeptidase (Cys-Gly) | L-cysteinylglycine + H2O -> L-cysteine + Glycine | cytosol | 3.4.11.1, 3.4.11.2, 3.4.11.23, 3.4.13.-, 3.4.13.18 | (Bacillus_cereus_FORC_005__.RAST.CDS.5299 or Bacillus_cereus_FORC_005__.RAST.CDS.131 or Bacillus_cereus_FORC_005__.RAST.CDS.1517) or Bacillus_cereus_FORC_005__.RAST.CDS.4877 or (Bacillus_cereus_FORC_005__.RAST.CDS.3843 or Bacillus_cereus_FORC_005__.RAST.CDS.4171) or Bacillus_cereus_FORC_005__.RAST.CDS.2395 | -
Gamma-Glutamylcysteine Synthetase | ATP + L-cysteine + L-glutamate -> ADP + gamma-L-Glutamyl-L-cysteine + H+ + phosphate | cytosol | 6.3.2.2 | - | -
Glutathione Synthetase | ATP + gamma-L-Glutamyl-L-cysteine + Glycine -> ADP + Reduced glutathione + H+ + phosphate | cytosol | 6.3.2.3 | - | -
Gamma-glutamyltransferase | L-cysteinylglycine + L-glutamate -> Reduced glutathione + H2O | cytosol | 2.3.2.2 | - | -

Subsystem: Glutathione metabolism